Path2Models BMID000000141258: Sphingolipid metabolism
Organism: Ustilago maydis (strain 521 / FGSC 9021)
10 reactions and 6 genes.
The model assigns no subsystems; reactions are grouped by the KEGG pathway of their KEGG reaction, so a group may be only a fragment of its pathway. Arrows are two-way because the pipeline did not curate directions.

1. acyl-CoA:sphingosine N-acyltransferase (MNXR60169_i), EC 2.3.1.24
   H(+) + CoA + N-acyl-sphinganine ⇌ sphinganine + acyl-CoA  (intracellular)
   Genes: UM02929_1

2. acyl-CoA: phytosphingosine N-acyltransferase (MNXR16698_i), EC 2.3.1.24
   CoA + N-acyl-4-hydroxysphinganine ⇌ acyl-CoA + 4-hydroxysphinganine  (intracellular)
   Genes: UM02929_1

3. Phytoceramide amidohydrolase (MNXR16699_i), EC 3.5.1.23
   H2O + N-acyl-4-hydroxysphinganine ⇌ fatty acid anion + 4-hydroxysphinganine  (intracellular)
   Genes: UM02929_1

4. N-Acylsphingosine amidohydrolase (MNXR5595_i), EC 3.5.1.23
   N-acylsphingosine + H2O ⇌ sphingosine(1+) + fatty acid anion  (intracellular)
   Genes: UM00367_1

5. ATP:sphingosine 1-phosphotransferase (MNXR4882_i), EC 2.7.1.91
   H(+) + sphingosine 1-phosphate + ADP ⇌ sphingosine(1+) + ATP  (intracellular)
   Genes: UM06021_1

6. ATP:sphinganine 1-phosphotransferase (MNXR4854_i), EC 2.7.1.91
   H(+) + (2S,3R)-2-azaniumyl-3-hydroxyoctadecyl phosphate + ADP ⇌ ATP + sphinganine  (intracellular)
   Genes: UM06021_1

7. R06519 (MNXR60170_i), EC 1.14.-.-
   AH2 + dioxygen + N-acyl-sphinganine ⇌ N-acylsphingosine + 2 H2O + an oxidized electron acceptor  (intracellular)
   Genes: UM02651_1

8. UDP-glucose:N-acylsphingosine D-glucosyltransferase (MNXR56950_i), EC 2.4.1.80
   H(+) + UDP + beta-D-glucosyl-(1<->1)-ceramide ⇌ N-acylsphingosine + UDP-D-glucose(2-)  (intracellular)
   Genes: UM04496_1

9. D-Glucosyl-N-acylsphingosine glucohydrolase (MNXR14480_i), EC 3.2.1.45, 3.2.1.62
   H2O + beta-D-glucosyl-(1<->1)-ceramide ⇌ N-acylsphingosine + D-glucopyranose  (intracellular)
   Genes: UM04496_1

10. Sulfatide sulfohydrolase (MNXR6417_i), EC 3.1.6.1, 3.1.6.8
   2 H(+) + D-galactosyl-N-acylsphingosine + sulfate ⇌ galactosylceramide sulfate + H2O  (intracellular)
   Genes: UM05068_1

Genes: UM02929_1, UM02651_1, UM04496_1, UM00367_1, UM06021_1, UM05068_1